7,8-dihydroneopterin triphosphate biosynthesis in Botryosphaeria dothidea

Class: Cofactor biosynthesis. Proteins placed by automatic annotation (unreviewed entries).

Other members. Genes: GTA08_BOTSDO01374 (A0A8H4J9Y5)
